A KEGG organism pathway
Organism: Salimicrobium sp. PL1-032A (Prokaryotes > Bacteria > Bacilli > Salimicrobium)
Projected from a reference pathway through KEGG orthologs, so not all of it need apply to this organism.
Only part of this genome's gene assignments is listed here.

[Reactions]
- 3-Hydroxyanthranilate => Cinnavalininate. 2 3-Hydroxyanthranilate + 4 Oxygen <=> Cinnavalininate + 2 Superoxide + 2 Hydrogen peroxide + 2 H+ (R02670, EC 1.11.1.21). Catalysed by catalase-peroxidase: katG (U0355_12365).
- Indole-3-acetaldehyde => Indole-3-acetate. Indole-3-acetaldehyde + NAD+ + H2O <=> Indole-3-acetate + NADH + H+ (R02678, EC 1.2.1.3). Catalysed by aldehyde dehydrogenase (NAD+): U0355_06710.
- (Indol-3-yl)acetamide => Indole-3-acetate. (Indol-3-yl)acetamide + H2O <=> Indole-3-acetate + Ammonia (R03096, EC 3.5.1.4). Catalysed by amidase: U0355_03910.
- 2-Oxoadipate => Glutaryl-CoA. 2-Oxoadipate + CoA + NAD+ <=> Glutaryl-CoA + CO2 + NADH + H+ (R01933, EC 1.2.1.-). Catalysed by dihydrolipoyl dehydrogenase: lpdA (U0355_06655), lpdA (U0355_08290); 2-oxoglutarate dehydrogenase E2 component (dihydrolipoamide succinyltransferase): odhB (U0355_11515).
- 5-Hydroxyindoleacetaldehyde => 5-Hydroxyindoleacetate. 5-Hydroxyindoleacetaldehyde + NAD+ + H2O <=> 5-Hydroxyindoleacetate + H+ + NADH (R04903, EC 1.2.1.3). Catalysed by aldehyde dehydrogenase (NAD+): U0355_06710.

The pathway described above: Tryptophan metabolism - Salimicrobium sp. PL1-032A
KEGG pathway sapl00380
Class: Metabolism > Amino acid metabolism
